EMBL GEMs Pelodictyon phaeoclathratiforme BU 1: Alternate Carbon Metabolism
Organism: Pelodictyon phaeoclathratiforme BU 1
45 reactions and 43 genes.
The model file names no subsystems; reactions are grouped by the subsystem or pathway that their identifiers have in BiGG, VMH, KEGG or MetaCyc, so a group may be only a fragment of its pathway.

- (S)-Propane-1,2-diol [extracellular space] <=> (S)-Propane-1,2-diol [cytosol]. S-Propane-1,2-diol facilitated transport, no gene assigned.
- H+ + L-Lactaldehyde + NADH <=> (S)-Propane-1,2-diol + NAD+ in the cytosol. Lacaldehyde reductase (S-propane-1,2-diol forming) (EC 1.1.1.77), encoded by WP_012508029.1 or WP_012508221.1 or WP_012509146.1.
- 5-Dehydro-D-gluconate + H+ + NADPH <=> D-Gluconate + NADP+ in the cytosol. 5-dehydro-D-gluconate reductase (EC 1.1.1.69), encoded by WP_012509366.1.
- D-Ribulose 5-phosphate <=> D-Arabinose 5-phosphate in the cytosol. Arabinose-5-phosphate isomerase (EC 5.3.1.13), encoded by WP_041526629.1.
- N-acetylmuramate 6-phosphate + H2O => N-Acetyl-D-glucosamine 6-phosphate + D-Lactate in the cytosol. N-acetylmuramate 6-phosphate hydrolase (EC 4.2.1.126), no gene assigned.
- N-Acetyl-D-mannosamine 6-phosphate <=> N-Acetyl-D-glucosamine 6-phosphate in the cytosol. N-acetylmannosamine 6-phosphate epimerase (EC 5.1.3.9), no gene assigned.
- N-Acetylneuraminate => N-Acetyl-D-mannosamine + Pyruvate in the cytosol. N-Acetylneuraminate lyase (EC 4.1.3.3), no gene assigned.
- N-Acetyl-D-mannosamine + ATP => N-Acetyl-D-mannosamine 6-phosphate + ADP + H+ in the cytosol. N-acetyl-D-mannosamine kinase (EC 2.7.1.60), encoded by WP_012507480.1.
- Methanol + NAD+ <=> Formaldehyde + H+ + NADH in the cytosol. Alcohol dehydrogenase (methanol) (EC 1.1.1.244), encoded by WP_012508029.1.
- NAD+ + Butanol <=> Butanal + H+ + NADH in the cytosol. Alcohol dehydrogenase (butanol) (EC 1.1.1, 1.1.1.-), encoded by WP_012508029.1.
- Acetaldehyde + H2O + NAD+ => Acetate + 2 H+ + NADH in the cytosol. Aldehyde dehydrogenase (acetaldehyde, NAD) (EC 1.2.1.5), encoded by WP_012509146.1.
- D Arabinose <=> D-Ribulose in the cytosol. L-fucose isomerase (EC 5.3.1.3), encoded by WP_012507811.1.
- H2O + Cyclic diguanosine monophosphate => H+ + 5-Phosphoguanylyl(3->5)guanosine in the cytosol. 3,5-cyclic-nucleotide phosphodiesterase, encoded by WP_012507799.1 or WP_012508075.1 or WP_012508173.1 or WP_012508424.1 or WP_012508677.1 or WP_083765319.1.
- H2O + Sucrose 6-phosphate => D-Fructose + D-Glucose 6-phosphate in the cytosol. Beta-fructofuranosidase (EC 3.2.1.26), encoded by WP_012508049.1.
- ATP + D-Fructose => ADP + D-Fructose 6-phosphate + H+ in the cytosol. Hexokinase (D-fructose:ATP) (EC 2.7.1.4), encoded by WP_012509529.1.
- D-Mannose 6-phosphate <=> D-Fructose 6-phosphate in the cytosol. Mannose-6-phosphate isomerase (EC 5.3.1.8), encoded by WP_012507068.1 or WP_049759875.1.
- D-Glucose 1-phosphate <=> D-Glucose 6-phosphate in the cytosol. Phosphoglucomutase (EC 5.4.2.5), encoded by WP_012507263.1 or WP_012509489.1.
- Galactitol 1-phosphate + NAD+ <=> H+ + NADH + D-Tagatose 6-phosphate in the cytosol. Galactitol-1-phosphate dehydrogenase (EC 1.1.1.251, 1.1.1.), no gene assigned.
- ATP + D-Tagatose 6-phosphate => ADP + H+ + D-Tagatose 1,6-biphosphate in the cytosol. Phosphofructokinase (EC 2.7.1.56), encoded by WP_012507507.1 or WP_012508202.1.
- D-Tagatose 1,6-biphosphate <=> Dihydroxyacetone phosphate + Glyceraldehyde 3-phosphate in the cytosol. Tagatose-bisphosphate aldolase (EC 4.1.2.40), no gene assigned.
- Dihydroxyacetone phosphate + H2O => Dihydroxyacetone + Phosphate in the cytosol. Alkaline phosphatase (EC 3.1.3.2), encoded by WP_012508423.1.
- Glycerol 3-phosphate + NADP+ <=> Dihydroxyacetone phosphate + H+ + NADPH in the cytosol. Glycerol-3-phosphate dehydrogenase (NADP) (EC 1.1.1.94), encoded by WP_012509432.1.
- Glycerol + NAD+ => Dihydroxyacetone + H+ + NADH in the cytosol. Glycerol dehydrogenase (EC 1.1.1.6), encoded by WP_012507822.1.
- ATP + Glycerol => ADP + Glycerol 3-phosphate + H+ in the cytosol. Glycerol kinase (EC 2.7.1.30), encoded by WP_012509260.1.
- ATP + D-Mannose => ADP + H+ + D-Mannose 6-phosphate in the cytosol. Hexokinase (D-mannose:ATP) (EC 2.7.1.7), encoded by WP_012509529.1.
- D-Mannose 1-phosphate <=> D-Mannose 6-phosphate in the cytosol. Phosphomannomutase (EC 5.4.2.8), encoded by WP_012507244.1 or WP_012507263.1 or WP_012509381.1.
- H+ + Hydroxypyruvate + NADH => (R)-Glycerate + NAD+ in the cytosol. Hydroxypyruvate reductase (NADH) (EC 1.1.1.81), encoded by WP_012508257.1.
- Myo-Inositol + NADP+ <=> H+ + NADPH + 2-Inosose in the cytosol. Ketoinositol reductase, no gene assigned.
- 2-Methylcitrate => Cis-2-Methylaconitate + H2O in the cytosol. 2-methylcitrate dehydratase (EC 4.2.1.79), no gene assigned.
- Cis-2-Methylaconitate + H2O <=> Methylisocitrate in the cytosol. 2-methylisocitrate dehydratase (EC 4.2.1.99), encoded by WP_012507634.1.
- Trehalose <=> Maltose in the cytosol. Maltose trehalose isomerase (EC 5.4.99.16), encoded by WP_012509401.1 or WP_012509402.1.
- ATP + CoA + Phenylacetic acid => AMP + Phenylacetyl-CoA + Diphosphate in the cytosol. Phenylacetate-CoA ligase (EC 6.2.1.30), encoded by WP_012506927.1.
- 2-Phosphoglycolate + H2O => Glycolate + Phosphate in the cytosol. Phosphoglycolate phosphatase (EC 3.1.3.18), encoded by WP_012508182.1 or WP_012508407.1.
- 2-Oxobutanoate + CoA + Ferredoxin (oxidized form 4:2) <=> CO2 + H+ + Propanoyl-CoA + Ferredoxin (reduced form 4:2) in the cytosol. Pyruvate synthase, no gene assigned.
- Propanoyl-CoA + Succinate => Propionate (n-C3:0) + Succinyl-CoA in the cytosol. Propanoyl-CoA: succinate CoA-transferase (EC 2.8.3.1), encoded by WP_012508974.1.
- ADP + Propanoyl phosphate <=> ATP + Propionate (n-C3:0) in the cytosol. Propionate kinase (EC 2.7.2.15), encoded by WP_012508619.1.
- Succinyl-CoA => (S)-Methylmalonyl-CoA in the cytosol. Methylmalonyl-CoA mutase, encoded by WP_012507934.1.
- H+ + (S)-Methylmalonyl-CoA => CO2 + Propanoyl-CoA in the cytosol. Methylmalonyl-CoA decarboxylase (EC 4.1.1.9), no gene assigned.
- Phosphate + Propanoyl-CoA => CoA + Propanoyl phosphate in the cytosol. Phosphate acetyltransferase (EC 2.3.1.8), no gene assigned.
- (R)-Methylmalonyl-CoA <=> (S)-Methylmalonyl-CoA in the cytosol. Methylmalonyl-CoA epimerase (EC 5.1.99.1), encoded by WP_012507937.1.
- Succinyl-CoA => (R)-Methylmalonyl-CoA in the cytosol. Methylmalonyl-CoA mutase (EC 5.4.99.2), encoded by WP_012507934.1 or (WP_012507934.1 and WP_012507935.1).
- Alpha-D-Ribose 1-phosphate <=> Alpha-D-Ribose 5-phosphate in the cytosol. Phosphopentomutase (EC 5.4.2, 5.4.2.2, 5.4.2.7), encoded by WP_012507263.1.
- ATP + D-Ribose => ADP + H+ + Alpha-D-Ribose 5-phosphate in the cytosol. Ribokinase (EC 2.7.1.15), no gene assigned.
- H2O + Sucrose => D-Fructose + D-Glucose in the cytosol. Sucrose hydrolyzing enzyme (EC 3.2.1.48), encoded by WP_012508049.1.
- UDPglucose <=> UDPgalactose in the cytosol. UDPglucose 4-epimerase (EC 5.1.3.2), encoded by WP_012507343.1 or WP_012507366.1 or WP_012508961.1 or WP_012509231.1.

Genes: WP_012509366.1, WP_041526629.1, WP_012508029.1, WP_012509146.1, WP_012508423.1, WP_012507480.1, WP_012507811.1, WP_012507799.1, WP_012508075.1, WP_012508173.1, WP_012508424.1, WP_012508677.1, WP_083765319.1, WP_012508049.1, WP_012509432.1, WP_012507822.1, WP_012509260.1, WP_012509529.1, WP_012508257.1, WP_012508221.1, WP_012507068.1, WP_049759875.1, WP_012507634.1, WP_012507937.1, WP_012507934.1, WP_012507935.1, WP_012509401.1, WP_012509402.1, WP_012506927.1, WP_012507507.1, WP_012508202.1, WP_012508182.1, WP_012508407.1, WP_012507263.1, WP_012509489.1, WP_012507244.1, WP_012509381.1, WP_012508619.1, WP_012508974.1, WP_012507343.1, WP_012507366.1, WP_012508961.1, WP_012509231.1